# RNA biosynthesis > RNA polymerase II-dependent transcription > transcription termination > helicase (SEN1)

Organism: Arabidopsis thaliana
Source: MapMan bin assignment (PLAZA 5.0)

Genes assigned to this bin (1):
- AT1G16800 (P-loop containing nucleoside triphosphate hydrolases superfamily protein)

Identifier: 15.3.6.1
Parent bin: RNA biosynthesis > RNA polymerase II-dependent transcription > transcription termination
